EMBL GEMs Vibrio anguillarum 775: Pentose phosphate pathway
Organism: Vibrio anguillarum 775
12 reactions and 10 genes.
The model file names no subsystems; reactions are grouped by the subsystem or pathway that their identifiers have in BiGG, VMH, KEGG or MetaCyc, so a group may be only a fragment of its pathway.

1. Glucose 6-phosphate dehydrogenase (G6PDH2r), EC 1.1.1.49
   D-Glucose 6-phosphate + NADP+ ⇌ 6-phospho-D-glucono-1,5-lactone + H+ + NADPH  (cytosol)
   Genes: WP_026027598.1

2. 6-phosphogluconolactonase (PGL), EC 3.1.1.31
   6-phospho-D-glucono-1,5-lactone + H2O → 6-Phospho-D-gluconate + H+  (cytosol)
   Genes: pgl

3. 6-phosphogluconate dehydratase (EDD), EC 4.2.1.12
   6-Phospho-D-gluconate → 2-Dehydro-3-deoxy-D-gluconate 6-phosphate + H2O  (cytosol)
   Genes: WP_013856466.1

4. 2-dehydro-3-deoxy-phosphogluconate aldolase (EDA), EC 4.1.2.55
   2-Dehydro-3-deoxy-D-gluconate 6-phosphate → Glyceraldehyde 3-phosphate + Pyruvate  (cytosol)
   Genes: WP_013856469.1

5. Transaldolase (TALA), EC 2.2.1.2
   Glyceraldehyde 3-phosphate + Sedoheptulose 7-phosphate ⇌ D-Erythrose 4-phosphate + D-Fructose 6-phosphate  (cytosol)
   Genes: tal

6. Sedoheptulose 1,7-bisphosphate D-glyceraldehyde-3-phosphate-lyase (FBA3), EC 4.1.2.13
   Sedoheptulose 1,7-bisphosphate ⇌ Dihydroxyacetone phosphate + D-Erythrose 4-phosphate  (cytosol)
   Genes: fbaA

7. Phosphogluconate dehydrogenase (GND), EC 1.1.1.44
   6-Phospho-D-gluconate + NADP+ → CO2 + NADPH + D-Ribulose 5-phosphate  (cytosol)
   Genes: WP_013868168.1

8. Ribulose 5-phosphate 3-epimerase (RPE), EC 5.1.3.1
   D-Ribulose 5-phosphate ⇌ D-Xylulose 5-phosphate  (cytosol)
   Genes: rpe

9. Ribose-5-phosphate isomerase (RPI), EC 5.3.1.6
   Alpha-D-Ribose 5-phosphate ⇌ D-Ribulose 5-phosphate  (cytosol)
   Genes: WP_010319820.1

10. Glucose 6 phosphate isomerase (G6PI), EC 5.3.1.9
   D-Glucose 6-phosphate ⇌ Beta D glucose 6 phosphate  (cytosol)

11. Beta-D-Glucose-6-phosphate NADP+ 1-oxoreductase (G6PBDH), EC 1.1.1.49
   NADP+ + Beta D glucose 6 phosphate → 6-phospho-D-glucono-1,5-lactone + H+ + NADPH  (cytosol)
   Genes: WP_026027598.1

12. Phosphofructokinase (s7p) (PFK_3), EC 2.7.1.11
   ATP + Sedoheptulose 7-phosphate → ADP + H+ + Sedoheptulose 1,7-bisphosphate  (cytosol)
   Genes: pfkA

Genes: WP_013856469.1, WP_013856466.1, fbaA, WP_026027598.1, WP_013868168.1, pfkA, pgl, rpe, WP_010319820.1, tal